L-threonine biosynthesis in Novosphingobium malaysiense

Class: Amino-acid biosynthesis. Proteins placed by automatic annotation (unreviewed entries).

Sub-pathway: L-threonine from L-aspartate
Step 1 of 5: aspartate kinase (EC 2.7.2.4). Genes: LK12_06710 (A0A0B1ZPF3)
  L-aspartate + ATP = 4-phospho-L-aspartate + ADP [RHEA:23776]
Step 2 of 5: aspartate-semialdehyde dehydrogenase (EC 1.2.1.11). Genes: asd (LK12_13445, A0A0B1ZS02)
  L-aspartate 4-semialdehyde + phosphate + NADP(+) = 4-phospho-L-aspartate + NADPH + H(+) [RHEA:24284]
Step 4 of 5: homoserine kinase (EC 2.7.1.39). Genes: thrB (LK12_00815, A0A0B1ZV14)
  L-homoserine + ATP = O-phospho-L-homoserine + ADP + H(+) [RHEA:13985]
Step 5 of 5: threonine synthase (EC 4.2.3.1). Genes: LK12_19790 (A0A0B1ZFU2)
  O-phospho-L-homoserine + H2O = L-threonine + phosphate [RHEA:10840]

Not placed at a step:
Other members. Genes: LK12_05890 (A0A0B1ZT95), LK12_00095 (A0A0B1ZWN4)
